MapMan bin: External stimuli response > pathogen > effector-triggered immunity (ETI) network > regulatory protein (RAR1)
Species: Marchantia polymorpha
Database: MapMan bin assignment (MapMan store resource 538)
Identifier: 26.9.2.5
Parent bin: External stimuli response > pathogen > effector-triggered immunity (ETI) network

Genes assigned to this bin (1):
- mapoly0020s0061
